Organism: Acer truncatum
Source: MapMan bin assignment (PLAZA 5.0)

Precursor polypeptide (2):
Atru.chr7.1256, Atru.chr7.1258

MapMan bin: Phytohormone action > signalling peptides > NCRP (non-cysteine-rich-peptide) category > IMA/FEP-peptide activity
Identifier: 11.10.1.11
Parent bin: Phytohormone action > signalling peptides > NCRP (non-cysteine-rich-peptide) category
Child terms with annotated genes: Phytohormone action > signalling peptides > NCRP (non-cysteine-rich-peptide) category > IMA/FEP-peptide activity > IMA/FEP precursor polypeptide (2)
